Organism: Trochodendron aralioides
Source: MapMan bin assignment (PLAZA 5.0)

Scaffold component (1):
TAR376G0854

Component OHP1 (3):
TAR369G0629, TAR633G1058, TAR633G1228

Component OHP2 (1):
TAR381G0167

MapMan bin: Photosynthesis > photophosphorylation > photosystem II > assembly > HCF244-OHP assembly factor complex
Identifier: 1.1.1.3.7
Parent bin: Photosynthesis > photophosphorylation > photosystem II > assembly
Child terms with annotated genes: Photosynthesis > photophosphorylation > photosystem II > assembly > HCF244-OHP assembly factor complex > scaffold component HCF244 (1); Photosynthesis > photophosphorylation > photosystem II > assembly > HCF244-OHP assembly factor complex > component OHP1 (3); Photosynthesis > photophosphorylation > photosystem II > assembly > HCF244-OHP assembly factor complex > component OHP2 (1)
